EMBL GEMs Roseovarius halotolerans CECT 8110: Exchange and demand reactions
Organism: Roseovarius halotolerans CECT 8110
147 reactions.

Boundary reactions, extracellular space, both ways: D-Glucose; H2O; 2',3'-Cyclic AMP; 2',3'-Cyclic CMP; 2',3'-Cyclic GMP; 2',3'-Cyclic UMP; 2-Dehydro-D-gluconate; H+; 2-Phosphoglycolate; 3,4-Dihydroxybenzoate; L-Leucine; 3'-AMP; 3'-cmp; 3'-GMP; 3-Methylbutanoic acid; L-alanine-D-glutamate-meso-2,6-diaminoheptanedioate; 3'-UMP; 4-Hydroxybenzoate; L-Alanine; Chloride; L-alanine-D-glutamate-meso-2,6-diaminoheptanedioate-D-alanine; 4-Aminobutanoate; Acetaldehyde; Acetate; Choline; Phosphate; Ammonium; L-Asparagine; L-Cysteine; D-Alanine; L-Glutamine; Glycine; L-Serine; L-Arginine; Cys-Gly; N-Acetyl-D-glucosamine(anhydrous)N-Acetylmuramic acid; Fe3+; L-Lysine; Ornithine; L-Aspartate; Arsenite; Arsenate; Potassium; L-Proline; Methanol; Butanol; Butyrate (n-C4:0); Calcium; Choline sulfate; Citrate; Magnesium; Mn2+; Co2+; Zinc; Succinate; Formate; Oxalate; CMP; CO2; Cu2+; Cu+; O2; L-Glutamate; Cytidine; Diacetyl; Decanoate (n-C10:0); Dimethyl sulfide; Dimethyl sulfoxide; D-Serine; Phosphoethanolamine KDO(2)-lipid (A); Ethanolamine; Ethanesulfonate; Ethanol; H2; Fe2+; Enterochelin; Fe-enterobactin; D-Fructose; Reduced glutathione; D-Gluconate; D-Glucuronate; Glycerol 3-phosphate; Glycine betaine; Glycerol; Guanine; Hydrogen sulfide; L-Histidine; 4-Hydroxyphenylacetate; Hypoxanthine; Hexanoate (n-C6:0); Taurine; Isobutyrate; Indole 3 acetaldehyde; L-Isoleucine; Isethionic acid; KDO(2)-lipid IV(A); L-Lactate; D-Malate; Two linked disacharide pentapeptide murein units (uncrosslinked, middle of chain); Two disacharide linked murein units, pentapeptide crosslinked tetrapeptide (A2pm->D-ala) (middle of chain); Three disacharide linked murein units (pentapeptide crosslinked tetrapeptide (A2pm->D-ala) tetrapeptide corsslinked tetrapeptide (A2pm->D-ala)) (middle of chain); Two disacharide linked murein units, tetrapeptide corsslinked tetrapeptide (A2pm->D-ala) (middle of chain); Three disacharide linked murein units (tetrapeptide crosslinked tetrapeptide (A2pm->D-ala) & tetrapeptide corsslinked tetrapeptide (A2pm->D-ala)) (middle of chain); Two linked disacharide pentapeptide and tetrapeptide murein units (uncrosslinked, middle of chain); Two linked disacharide tetrapeptide murein units (uncrosslinked, middle of chain); Two linked disacharide tetrapeptide and tripeptide murein units (uncrosslinked, middle of chain); Two linked disacharide pentapeptide and tripeptide murein units (uncrosslinked, middle of chain); L-Methionine; Molybdate; Undecaprenyl diphosphate; Methanesulfonate; NMN; Nitrite; N Ribosylnicotinamide C11H15N2O5; Nitrate; Uridine; Undecaprenyl diphosphate galactose-rhamnose-mannose-abequose-acetyl; Octanoate (n-C8:0); Phenylacetic acid; Phthiocerol dimycocerosate A (Mtb); Propionate (n-C3:0); L-Prolinylglycine; Putrescine; Pyridoxine; Pyruvate; Sulfate; L-Valine; Spermidine; D-Ribose; Salmochelin-S4-Fe-III; Salmochelin-S4; Sulfite; Sulfur; D-tartrate; L-tartrate; Thiamin; Toluene; Trehalose; Thiosulfate; Undecaprenyl phosphate; L-Xylulose.

Boundary reactions, cytosol, leaves the system: 2-Octaprenyl-6-hydroxyphenol; 5'-deoxyribose; Bis-molybdopterin guanine dinucleotide; Heme O; Lipoate (protein bound); Siroheme.